Path2Models BMID000000141997: Streptomycin biosynthesis
Organism: Cryptococcus neoformans var. neoformans serotype D (strain B-3501A)
5 reactions and 8 genes.
The model assigns no subsystems; reactions are grouped by the KEGG pathway of their KEGG reaction, so a group may be only a fragment of its pathway. Arrows are two-way because the pipeline did not curate directions.

- beta-D-glucose 6-phosphate(2-) <=> 1D-myo-inositol 3-phosphate(2-) in the intracellular. 1D-myo-inositol-3-phosphate lyase (isomerizing) (EC 5.5.1.4), encoded by CNBC0760.
- H2O + 1D-myo-inositol 3-phosphate(2-) <=> myo-inositol + phosphate in the intracellular. 1D-myo-Inositol 3-phosphate phosphohydrolase (EC 3.1.3.25), encoded by CNBC4100 or CNBG1610.
- H(+) + NADH(2-) + 2,4,6/3,5-pentahydroxycyclohexanone <=> myo-inositol + NAD(+) in the intracellular. myo-Inositol:NAD+ 2-oxidoreductase (EC 1.1.1.18), encoded by CNBC0340 or CNBI0030.
- H(+) + beta-D-glucose 6-phosphate(2-) + ADP <=> ATP + D-glucopyranose in the intracellular. ATP:D-glucose 6-phosphotransferase (EC 2.7.1.1, 2.7.1.2), encoded by CNBB3020 or CNBL1350.
- beta-D-glucose 6-phosphate(2-) <=> alpha-D-glucose 1-phosphate(2-) in the intracellular. alpha-D-Glucose 1-phosphate 1,6-phosphomutase (EC 5.4.2.2, 5.4.2.5), encoded by CNBN0410.